Protein neddylation in Trifolium subterraneum

Class: Protein modification. Proteins placed by automatic annotation (unreviewed entries).

Other members. Genes: TSUD_202420 (A0A2Z6M848), TSUD_270930 (A0A2Z6MIL1)
